Valine, leucine and isoleucine degradation - Borreliella kurtenbachii
KEGG pathway bku00280
Organism: Borreliella kurtenbachii (Prokaryotes > Bacteria > Spirochaetota > Borreliella)
The steps and any description are KEGG's general ones. This genome's genes are matched to them by orthology.
Only part of this genome's gene assignments is listed here.
Class: Metabolism > Amino acid metabolism

Reactions:
* Acetyl-CoA <=> Acetoacetyl-CoA. 2 Acetyl-CoA <=> CoA + Acetoacetyl-CoA (R00238, EC 2.3.1.9). Catalysed by acetyl-CoA C-acetyltransferase: QIA22_01105.
* Acetyl-CoA + Acetoacetyl-CoA => (S)-3-Hydroxy-3-methylglutaryl-CoA. (S)-3-Hydroxy-3-methylglutaryl-CoA + CoA <=> Acetyl-CoA + H2O + Acetoacetyl-CoA (R01978, EC 2.3.3.10). Catalysed by hydroxymethylglutaryl-CoA synthase: QIA22_04010.
